External stimuli response > light > UV-A/blue light > cryptochrome-mediated photoperception > cryptochrome photoreceptor (CRY)
Triticum turgidum, MapMan bin assignment (PLAZA 5.0)

Identifier: 26.1.2.1.1
Parent bin: External stimuli response > light > UV-A/blue light > cryptochrome-mediated photoperception

Genes assigned to this bin (7):
TRITD7Bv1G205910 TRITD6Av1G143010 TRITD2Av1G195810 TRITD6Av1G121130 TRITD6Bv1G134470 TRITD2Bv1G160220 TRITD6Bv1G098920
